Clusters of the STRING functional association network
Organism: Panicum hallii var. hallii
Each line gives the genes, then the name.

GQ55_5G110800, GQ55_5G131900, GQ55_4G040800, GQ55_3G021700, GQ55_3G087800 -> Mixed, incl. RING-H2 finger protein ATL67-70, and Phospholipase A1-II
GQ55_5G413200, GQ55_3G186100, GQ55_3G226100, GQ55_2G253600, GQ55_2G444700 -> Uncharacterized
GQ55_9G081900, GQ55_9G081800, GQ55_9G171800, GQ55_9G240100, GQ55_9G417400, GQ55_9G465700, GQ55_9G564100, GQ55_9G586500, GQ55_9G636000, GQ55_7G096700, GQ55_7G153100, GQ55_7G153300, GQ55_7G256600, GQ55_7G282000, GQ55_6G197900, GQ55_6G198400, GQ55_6G265200, GQ55_6G272800, GQ55_6G283500, GQ55_5G036900, GQ55_5G065600, GQ55_5G067700, GQ55_5G407600, GQ55_5G518700, GQ55_5G528000, GQ55_4G016200, GQ55_4G053400, GQ55_4G109300, GQ55_4G139900, GQ55_4G150900, GQ55_4G197100, GQ55_4G267300, GQ55_4G281300, GQ55_4G328200, GQ55_4G332500, GQ55_3G055100, GQ55_3G055400, GQ55_3G078800, GQ55_3G201500, GQ55_3G264400, GQ55_3G359100, GQ55_3G416200, GQ55_2G008000, GQ55_2G082100, GQ55_2G082200, GQ55_2G314100, GQ55_2G428300, GQ55_1G050900, GQ55_1G252600, GQ55_1G275900, GQ55_1G341200, GQ55_1G384100, GQ55_1G398400 -> MADS MEF2-like, and Phosphatidylethanolamine binding
GQ55_9G081900, GQ55_9G171800, GQ55_9G417400, GQ55_9G465700, GQ55_9G564100, GQ55_9G586500, GQ55_7G096700, GQ55_7G153100, GQ55_7G153300, GQ55_7G256600, GQ55_7G282000, GQ55_6G197900, GQ55_6G198400, GQ55_6G265200, GQ55_5G036900, GQ55_5G065600, GQ55_5G067700, GQ55_5G407600, GQ55_5G518700, GQ55_4G016200, GQ55_4G053400, GQ55_4G109300, GQ55_4G139900, GQ55_4G150900, GQ55_4G267300, GQ55_4G328200, GQ55_3G055100, GQ55_3G055400, GQ55_3G078800, GQ55_3G264400, GQ55_3G359100, GQ55_3G416200, GQ55_2G008000, GQ55_2G082100, GQ55_2G082200, GQ55_2G314100, GQ55_2G428300, GQ55_1G050900, GQ55_1G252600, GQ55_1G275900, GQ55_1G341200, GQ55_1G384100, GQ55_1G398400 -> MADS MEF2-like
GQ55_9G081900, GQ55_9G171800, GQ55_9G417400, GQ55_9G465700, GQ55_9G564100, GQ55_9G586500, GQ55_7G096700, GQ55_7G256600, GQ55_7G282000, GQ55_6G197900, GQ55_6G265200, GQ55_5G036900, GQ55_5G065600, GQ55_5G067700, GQ55_5G407600, GQ55_5G518700, GQ55_4G016200, GQ55_4G053400, GQ55_4G109300, GQ55_4G139900, GQ55_4G150900, GQ55_4G267300, GQ55_4G328200, GQ55_3G055400, GQ55_3G078800, GQ55_3G264400, GQ55_3G359100, GQ55_3G416200, GQ55_2G008000, GQ55_2G314100, GQ55_2G428300, GQ55_1G050900, GQ55_1G252600, GQ55_1G341200, GQ55_1G384100, GQ55_1G398400 -> MADS MEF2-like
GQ55_9G081900, GQ55_9G417400, GQ55_9G564100, GQ55_9G586500, GQ55_7G096700, GQ55_7G256600, GQ55_7G282000, GQ55_6G197900, GQ55_6G265200, GQ55_5G065600, GQ55_5G067700, GQ55_5G407600, GQ55_5G518700, GQ55_4G016200, GQ55_4G053400, GQ55_4G139900, GQ55_4G150900, GQ55_4G267300, GQ55_4G328200, GQ55_3G055400, GQ55_3G078800, GQ55_3G264400, GQ55_3G359100, GQ55_3G416200, GQ55_2G008000, GQ55_2G314100, GQ55_2G428300, GQ55_1G252600, GQ55_1G341200, GQ55_1G384100, GQ55_1G398400 -> K-box region
GQ55_9G081900, GQ55_9G417400, GQ55_9G564100, GQ55_9G586500, GQ55_7G256600, GQ55_6G197900, GQ55_6G265200, GQ55_5G065600, GQ55_5G067700, GQ55_5G407600, GQ55_5G518700, GQ55_4G016200, GQ55_4G139900, GQ55_4G267300, GQ55_4G328200, GQ55_3G055400, GQ55_3G078800, GQ55_3G264400, GQ55_3G416200, GQ55_2G008000, GQ55_2G314100, GQ55_2G428300, GQ55_1G252600, GQ55_1G341200, GQ55_1G398400 -> K-box region
GQ55_9G081900, GQ55_9G564100, GQ55_9G586500, GQ55_6G265200, GQ55_5G065600, GQ55_5G067700, GQ55_5G518700, GQ55_4G016200, GQ55_4G328200, GQ55_3G055400, GQ55_3G078800, GQ55_3G264400, GQ55_3G416200, GQ55_2G008000, GQ55_2G314100, GQ55_2G428300, GQ55_1G252600, GQ55_1G341200, GQ55_1G398400 -> K-box region
GQ55_9G081900, GQ55_9G564100, GQ55_5G065600, GQ55_5G067700, GQ55_5G518700, GQ55_4G328200, GQ55_3G055400, GQ55_3G264400, GQ55_3G416200, GQ55_2G008000, GQ55_2G314100, GQ55_1G341200, GQ55_1G398400 -> K-box region
GQ55_9G081900, GQ55_5G518700, GQ55_2G008000, GQ55_2G314100, GQ55_1G341200, GQ55_1G398400 -> K-box region
GQ55_9G586500, GQ55_6G265200, GQ55_4G016200, GQ55_3G078800, GQ55_2G428300, GQ55_1G252600 -> K-box region
GQ55_9G171800, GQ55_9G465700, GQ55_5G036900, GQ55_4G109300, GQ55_1G050900 -> MADS SRF-like, and MADS MEF2-like
GQ55_9G081800, GQ55_9G240100, GQ55_9G636000, GQ55_6G272800, GQ55_6G283500, GQ55_5G528000, GQ55_4G197100, GQ55_4G281300, GQ55_4G332500, GQ55_3G201500 -> Mixed, incl. Phosphatidylethanolamine binding, and Short-day photoperiodism
GQ55_6G272800, GQ55_6G283500, GQ55_5G528000, GQ55_4G281300, GQ55_4G332500 -> Phosphatidylethanolamine binding, and Protein kinase C inhibitor activity
GQ55_8G245700, GQ55_7G249900, GQ55_7G310500, GQ55_6G237800, GQ55_4G273200 -> Pollen maturation, and Sulfate transmembrane transport
GQ55_9G009600, GQ55_9G030000, GQ55_9G038700, GQ55_9G050700, GQ55_9G104300, GQ55_9G104200, GQ55_9G104800, GQ55_9G230700, GQ55_9G524500, GQ55_9G561800, GQ55_9G612100, GQ55_9G639800, GQ55_8G194800, GQ55_7G126000, GQ55_7G207600, GQ55_6G148500, GQ55_6G191500, GQ55_6G218500, GQ55_6G239200, GQ55_6G245000, GQ55_5G020200, GQ55_5G032900, GQ55_5G032800, GQ55_5G041900, GQ55_5G068900, GQ55_5G086600, GQ55_5G191900, GQ55_5G423500, GQ55_5G489900, GQ55_4G051300, GQ55_4G065300, GQ55_4G088800, GQ55_4G113200, GQ55_4G306200, GQ55_3G098700, GQ55_3G124500, GQ55_3G124400, GQ55_3G184600, GQ55_3G248800, GQ55_3G258300, GQ55_3G263400, GQ55_3G318200, GQ55_3G339400, GQ55_3G339500, GQ55_3G353500, GQ55_3G386100, GQ55_2G063500, GQ55_2G114700, GQ55_2G150100, GQ55_2G256700, GQ55_2G278000, GQ55_2G296400, GQ55_2G403300, GQ55_2G409000, GQ55_1G027300, GQ55_1G027400, GQ55_1G218500, GQ55_1G334200, GQ55_1G368200, GQ55_1G391200 -> Mixed, incl. CRAL-TRIO lipid binding domain, and DCD domain-containing protein NRP-like
GQ55_9G009600, GQ55_9G030000, GQ55_9G038700, GQ55_9G050700, GQ55_9G104300, GQ55_9G104200, GQ55_9G104800, GQ55_9G230700, GQ55_9G561800, GQ55_9G612100, GQ55_9G639800, GQ55_8G194800, GQ55_7G126000, GQ55_6G148500, GQ55_6G191500, GQ55_6G239200, GQ55_6G245000, GQ55_5G020200, GQ55_5G032900, GQ55_5G032800, GQ55_5G068900, GQ55_5G191900, GQ55_5G423500, GQ55_4G051300, GQ55_4G065300, GQ55_4G088800, GQ55_4G113200, GQ55_4G306200, GQ55_3G098700, GQ55_3G184600, GQ55_3G258300, GQ55_3G263400, GQ55_3G318200, GQ55_3G339400, GQ55_3G339500, GQ55_3G353500, GQ55_3G386100, GQ55_2G063500, GQ55_2G114700, GQ55_2G150100, GQ55_2G256700, GQ55_2G278000, GQ55_2G296400, GQ55_2G403300, GQ55_2G409000, GQ55_1G027300, GQ55_1G027400, GQ55_1G218500, GQ55_1G334200, GQ55_1G368200, GQ55_1G391200 -> CRAL-TRIO lipid binding domain, and Nodulation
GQ55_9G009600, GQ55_9G030000, GQ55_9G038700, GQ55_9G104300, GQ55_9G104200, GQ55_9G104800, GQ55_9G230700, GQ55_9G561800, GQ55_9G612100, GQ55_9G639800, GQ55_6G148500, GQ55_6G191500, GQ55_6G239200, GQ55_6G245000, GQ55_5G020200, GQ55_5G032900, GQ55_5G032800, GQ55_5G068900, GQ55_5G191900, GQ55_5G423500, GQ55_4G051300, GQ55_4G088800, GQ55_4G113200, GQ55_3G184600, GQ55_3G263400, GQ55_3G318200, GQ55_3G339400, GQ55_3G339500, GQ55_3G353500, GQ55_3G386100, GQ55_2G063500, GQ55_2G114700, GQ55_2G150100, GQ55_2G256700, GQ55_2G296400, GQ55_2G403300, GQ55_2G409000, GQ55_1G027300, GQ55_1G027400, GQ55_1G218500, GQ55_1G334200, GQ55_1G368200, GQ55_1G391200 -> CRAL-TRIO lipid binding domain, and Nodulation
GQ55_9G055000, GQ55_9G530200, GQ55_5G506600, GQ55_4G059700, GQ55_2G035400, GQ55_1G056300, GQ55_1G367700 -> Histone ubiquitination
GQ55_9G009600, GQ55_9G030000, GQ55_9G038700, GQ55_9G104300, GQ55_9G104800, GQ55_9G230700, GQ55_9G561800, GQ55_9G612100, GQ55_9G639800, GQ55_6G148500, GQ55_6G191500, GQ55_5G020200, GQ55_5G032900, GQ55_5G032800, GQ55_5G191900, GQ55_5G423500, GQ55_4G051300, GQ55_4G088800, GQ55_3G184600, GQ55_3G318200, GQ55_3G339400, GQ55_3G339500, GQ55_3G353500, GQ55_3G386100, GQ55_2G114700, GQ55_2G150100, GQ55_2G256700, GQ55_2G296400, GQ55_2G403300, GQ55_1G027300, GQ55_1G027400, GQ55_1G218500, GQ55_1G334200, GQ55_1G368200, GQ55_1G391200 -> CRAL-TRIO lipid binding domain
GQ55_9G009600, GQ55_9G030000, GQ55_9G038700, GQ55_9G104300, GQ55_9G104800, GQ55_9G561800, GQ55_6G148500, GQ55_5G020200, GQ55_5G032900, GQ55_5G032800, GQ55_5G191900, GQ55_5G423500, GQ55_4G051300, GQ55_4G088800, GQ55_3G318200, GQ55_3G339400, GQ55_3G339500, GQ55_3G353500, GQ55_3G386100, GQ55_2G114700, GQ55_2G150100, GQ55_2G256700, GQ55_2G296400, GQ55_1G027300, GQ55_1G027400, GQ55_1G218500, GQ55_1G334200, GQ55_1G368200, GQ55_1G391200 -> CRAL-TRIO lipid binding domain
GQ55_9G009600, GQ55_9G030000, GQ55_9G561800, GQ55_6G148500, GQ55_5G020200, GQ55_5G032900, GQ55_5G032800, GQ55_5G423500, GQ55_4G051300, GQ55_4G088800, GQ55_3G318200, GQ55_3G339400, GQ55_3G339500, GQ55_3G353500, GQ55_3G386100, GQ55_2G114700, GQ55_2G150100, GQ55_2G256700, GQ55_2G296400, GQ55_1G027300, GQ55_1G334200, GQ55_1G391200 -> CRAL-TRIO lipid binding domain
GQ55_9G009600, GQ55_9G030000, GQ55_9G561800, GQ55_6G148500, GQ55_5G020200, GQ55_5G032900, GQ55_5G032800, GQ55_4G051300, GQ55_4G088800, GQ55_3G318200, GQ55_3G339400, GQ55_3G386100, GQ55_2G150100, GQ55_2G256700, GQ55_1G334200, GQ55_1G391200 -> CRAL-TRIO lipid binding domain
GQ55_9G009600, GQ55_9G030000, GQ55_9G561800, GQ55_5G020200, GQ55_5G032900, GQ55_5G032800, GQ55_4G051300, GQ55_4G088800, GQ55_3G318200, GQ55_2G150100, GQ55_2G256700 -> CRAL-TRIO lipid binding domain
GQ55_9G030000, GQ55_9G561800, GQ55_5G020200, GQ55_4G051300, GQ55_3G318200, GQ55_2G256700 -> Mixed, incl. Patellin, and Phosphatidic acid binding
GQ55_9G230700, GQ55_9G612100, GQ55_9G639800, GQ55_6G191500, GQ55_2G403300 -> GDAP2, macro domain, and Chaperonin-like RbcX
GQ55_6G239200, GQ55_5G068900, GQ55_3G263400, GQ55_2G063500, GQ55_2G409000 -> Nodulation, and Leucine-rich repeat - CC (cysteine-containing) subfamily
GQ55_8G194800, GQ55_7G126000, GQ55_4G065300, GQ55_4G306200, GQ55_3G098700 -> E3 ubiquitin-protein ligase BOI-like, and Myb/SANT-like DNA-binding domain 4
GQ55_9G524500, GQ55_7G207600, GQ55_5G041900, GQ55_5G086600, GQ55_3G248800 -> Mixed, incl. Tetratricopeptide repeat, and Serine/threonine phosphatases, family 2C, catalytic domain
GQ55_9G001700, GQ55_9G017800, GQ55_9G066700, GQ55_9G092400, GQ55_9G091400, GQ55_9G295900, GQ55_9G403900, GQ55_9G457800, GQ55_9G477800, GQ55_9G520000, GQ55_9G576100, GQ55_9G576700, GQ55_9G608500, GQ55_8G013000, GQ55_8G195800, GQ55_7G134300, GQ55_7G158900, GQ55_7G169100, GQ55_7G205600, GQ55_7G298600, GQ55_6G003800, GQ55_6G004400, GQ55_6G113600, GQ55_6G120700, GQ55_6G162600, GQ55_6G196900, GQ55_5G098500, GQ55_5G109600, GQ55_5G149900, GQ55_5G190300, GQ55_5G210500, GQ55_5G447500, GQ55_5G483700, GQ55_5G514300, GQ55_4G093000, GQ55_4G278700, GQ55_4G284400, GQ55_4G285900, GQ55_3G012400, GQ55_3G170600, GQ55_3G186000, GQ55_3G328400, GQ55_3G329600, GQ55_3G441600, GQ55_2G091900, GQ55_2G104500, GQ55_2G332100, GQ55_2G368300, GQ55_2G417000, GQ55_2G445800, GQ55_2G475200, GQ55_1G015600, GQ55_1G235100, GQ55_1G324200, GQ55_1G342600, GQ55_1G390600, GQ55_1G427200, GQ55_1G435400, GQ55_1G446900, GQ55_1G446700 -> Mostly uncharacterized, incl. MT-A70-like, and Ovate protein family, C-terminal
GQ55_9G001700, GQ55_9G066700, GQ55_9G092400, GQ55_9G091400, GQ55_9G295900, GQ55_9G403900, GQ55_9G457800, GQ55_9G477800, GQ55_9G520000, GQ55_9G576100, GQ55_9G576700, GQ55_9G608500, GQ55_8G013000, GQ55_8G195800, GQ55_7G134300, GQ55_7G158900, GQ55_7G169100, GQ55_7G205600, GQ55_6G003800, GQ55_6G113600, GQ55_6G120700, GQ55_6G162600, GQ55_6G196900, GQ55_5G098500, GQ55_5G109600, GQ55_5G149900, GQ55_5G190300, GQ55_5G210500, GQ55_5G447500, GQ55_5G483700, GQ55_5G514300, GQ55_4G093000, GQ55_4G278700, GQ55_4G284400, GQ55_4G285900, GQ55_3G012400, GQ55_3G170600, GQ55_3G186000, GQ55_3G328400, GQ55_3G329600, GQ55_3G441600, GQ55_2G091900, GQ55_2G104500, GQ55_2G332100, GQ55_2G368300, GQ55_2G417000, GQ55_2G475200, GQ55_1G015600, GQ55_1G235100, GQ55_1G342600, GQ55_1G390600, GQ55_1G435400, GQ55_1G446900 -> Mostly uncharacterized, incl. MT-A70-like, and Ovate protein family, C-terminal
GQ55_9G066700, GQ55_9G092400, GQ55_9G091400, GQ55_9G295900, GQ55_9G403900, GQ55_9G457800, GQ55_9G576100, GQ55_9G576700, GQ55_9G608500, GQ55_8G013000, GQ55_8G195800, GQ55_7G134300, GQ55_7G158900, GQ55_7G205600, GQ55_6G113600, GQ55_6G120700, GQ55_6G162600, GQ55_6G196900, GQ55_5G098500, GQ55_5G109600, GQ55_5G149900, GQ55_5G190300, GQ55_5G447500, GQ55_5G514300, GQ55_4G093000, GQ55_4G284400, GQ55_4G285900, GQ55_3G012400, GQ55_3G170600, GQ55_3G186000, GQ55_3G328400, GQ55_3G329600, GQ55_2G091900, GQ55_2G104500, GQ55_2G332100, GQ55_2G368300, GQ55_2G417000, GQ55_2G475200, GQ55_1G235100, GQ55_1G342600, GQ55_1G435400 -> Mostly uncharacterized, incl. MT-A70-like, and Ovate protein family, C-terminal
GQ55_9G066700, GQ55_9G092400, GQ55_9G091400, GQ55_9G295900, GQ55_9G403900, GQ55_9G457800, GQ55_9G576100, GQ55_9G576700, GQ55_9G608500, GQ55_8G013000, GQ55_8G195800, GQ55_7G205600, GQ55_6G113600, GQ55_6G120700, GQ55_6G162600, GQ55_6G196900, GQ55_5G098500, GQ55_5G149900, GQ55_5G190300, GQ55_5G447500, GQ55_5G514300, GQ55_4G093000, GQ55_4G284400, GQ55_4G285900, GQ55_3G012400, GQ55_3G186000, GQ55_2G091900, GQ55_2G104500, GQ55_2G332100, GQ55_2G368300, GQ55_2G417000, GQ55_2G475200, GQ55_1G435400 -> Mostly uncharacterized, incl. MT-A70-like, and Protein of unknown function DUF936, plant
GQ55_9G066700, GQ55_9G092400, GQ55_9G295900, GQ55_9G403900, GQ55_9G576100, GQ55_9G576700, GQ55_9G608500, GQ55_8G013000, GQ55_8G195800, GQ55_6G113600, GQ55_6G120700, GQ55_6G162600, GQ55_6G196900, GQ55_5G098500, GQ55_5G190300, GQ55_5G447500, GQ55_5G514300, GQ55_4G093000, GQ55_4G285900, GQ55_3G012400, GQ55_3G186000, GQ55_2G104500, GQ55_2G332100, GQ55_2G368300, GQ55_2G417000, GQ55_2G475200, GQ55_1G435400 -> Mostly uncharacterized, incl. MT-A70-like, and Protein of unknown function DUF936, plant
GQ55_9G066700, GQ55_9G295900, GQ55_9G403900, GQ55_9G608500, GQ55_8G013000, GQ55_8G195800, GQ55_6G113600, GQ55_6G120700, GQ55_6G162600, GQ55_5G098500, GQ55_5G190300, GQ55_5G447500, GQ55_5G514300, GQ55_4G093000, GQ55_4G285900, GQ55_3G012400, GQ55_3G186000, GQ55_2G104500, GQ55_2G332100, GQ55_2G368300, GQ55_2G417000, GQ55_2G475200 -> Mostly uncharacterized, incl. Protein of unknown function DUF936, plant, and Protein EXECUTER 1/2
GQ55_9G066700, GQ55_8G013000, GQ55_8G195800, GQ55_6G113600, GQ55_6G120700, GQ55_6G162600, GQ55_5G098500, GQ55_5G190300, GQ55_5G514300, GQ55_4G093000, GQ55_3G012400, GQ55_2G104500, GQ55_2G368300, GQ55_2G417000, GQ55_2G475200 -> Mixed, incl. Protein of unknown function DUF936, plant, and Transcription repressor OFP17
GQ55_5G098500, GQ55_5G514300, GQ55_2G104500, GQ55_2G368300, GQ55_2G475200 -> Mixed, incl. Transcription repressor OFP17, and AWPM-19-like
GQ55_9G066700, GQ55_8G013000, GQ55_8G195800, GQ55_5G190300, GQ55_4G093000, GQ55_3G012400, GQ55_2G417000 -> Mixed, incl. Protein of unknown function DUF936, plant, and Haem oxygenase HugZ-like superfamily
GQ55_9G091400, GQ55_9G457800, GQ55_7G205600, GQ55_5G149900, GQ55_4G284400, GQ55_2G091900 -> Mixed, incl. ZC3H15/TMA46 family, C-terminal, and Dirigent-like protein
GQ55_7G134300, GQ55_7G158900, GQ55_5G109600, GQ55_3G328400, GQ55_3G329600, GQ55_1G235100 -> Mixed, incl. Transcription repressor OFP17, and Protein SOSEKI, magnoliopsida
